ATP biosynthesis

Organism: Fragaria vesca subsp. Vesca
Source: Fvesca_vescaCyc enzyme list, placed on PMN pathways by enzyme name (computationally predicted pathway/genome database)

Reactions in order:
1. ADP [in] + phosphate [in] + 4 H+ [out] <=> ATP [in] + H2O [in] + 3 H+ [in] (EC 7.1.2.2; ATPSYN-RXN; location: inner membrane (sensu Gram-negative Bacteria))
   enzyme: ATP synthase, encoded by FvH4_2g28400, FvH4_3g01010, FvH4_3g02060, FvH4_7g19640, FvH4_3g22880, FvH4_3g23660, FvH4_3g31113, FvH4_7g34170, FvH4_4g06340, FvH4_4g26290, FvH4_5g03820, FvH4_5g13860, FvH4_5g16960, FvH4_5g32250, FvH4_5g39390, FvH4_6g02960, FvH4_6g09500, FvH4_6g15780, FvH4_6g32350, FvH4_6g37000, FvH4_2g12490, FvH4_6g37330, FvH4_6g37711

Genes (23): FvH4_2g28400, FvH4_3g01010, FvH4_3g02060, FvH4_7g19640, FvH4_3g22880, FvH4_3g23660, FvH4_3g31113, FvH4_7g34170, FvH4_4g06340, FvH4_4g26290, FvH4_5g03820, FvH4_5g13860, FvH4_5g16960, FvH4_5g32250, FvH4_5g39390, FvH4_6g02960, FvH4_6g09500, FvH4_6g15780, FvH4_6g32350, FvH4_6g37000, FvH4_2g12490, FvH4_6g37330, FvH4_6g37711

Identifier: PWY-7980
Pathway class: Generation of Precursor Metabolites and Energy
Linked pathways: ATP -> adenosine deoxyribonucleotides de novo biosynthesis II; ADP -> adenosine ribonucleotides de novo biosynthesis
Evidence in the reference record: experimental
